LPS O-antigen biosynthesis in Escherichia coli O83:H1 str. NRG 857C

Class: Bacterial outer membrane biogenesis. Proteins placed by automatic annotation (unreviewed entries).

Member: UDP-N-acetylglucosamine--undecaprenyl-phosphate N-acetylglucosaminephosphotransferase (EC 2.7.8.33). Genes: wecA (NRG857_18795, A0A0H3EQZ0)
  di-trans,octa-cis-undecaprenyl phosphate + UDP-N-acetyl-alpha-D-glucosamine = N-acetyl-alpha-D-glucosaminyl-di-trans,octa-cis-undecaprenyl diphosphate + UMP [RHEA:28090]
